Limonene and pinene degradation - Kocuria rosea
KEGG pathway krs00903
Organism: Kocuria rosea (Prokaryotes > Bacteria > Actinomycetota > Kocuria)
The steps and any description are KEGG's general ones. This genome's genes are matched to them by orthology.
Class: Metabolism > Metabolism of terpenoids and polyketides

Reactions:
* (3S,6R)-6-Isopropenyl-3-methyl-2-oxo-oxepanone => (5R)-6-Hydroxy-5-isopropenyl-2-methylhexanoate. (3S,6R)-6-Isopropenyl-3-methyl-2-oxo-oxepanone + H2O <=> (5R)-6-Hydroxy-5-isopropenyl-2-methylhexanoate (R06391, EC 3.1.1.83). Catalysed by epsilon-lactone hydrolase: EQG70_17605.
* (4R,7R)-4-Isopropenyl-7-methyl-2-oxo-oxepanone => (3R)-6-Hydroxy-3-isopropenyl-heptanoate. (4R,7R)-4-Isopropenyl-7-methyl-2-oxo-oxepanone + H2O <=> (3R)-6-Hydroxy-3-isopropenyl-heptanoate (R06390, EC 3.1.1.83). Catalysed by epsilon-lactone hydrolase: EQG70_17605.
* Perillyl aldehyde => Perillic acid. Perillyl aldehyde + H2O + NAD+ <=> Perillic acid + NADH + H+ (R06366, EC 1.2.1.3). Catalysed by aldehyde dehydrogenase (NAD+): EQG70_08090.
* (3S,6S)-6-Isopropenyl-3-methyl-2-oxo-oxepanone => (5S)-6-Hydroxy-5-isopropenyl-2-methylhexanoate. (3S,6S)-6-Isopropenyl-3-methyl-2-oxo-oxepanone + H2O <=> (5S)-6-Hydroxy-5-isopropenyl-2-methylhexanoate (R06393, EC 3.1.1.83). Catalysed by epsilon-lactone hydrolase: EQG70_17605.
* (4S,7R)-4-Isopropenyl-7-methyl-2-oxo-oxepanone => (3S)-6-Hydroxy-3-isopropenyl-heptanoate. (4S,7R)-4-Isopropenyl-7-methyl-2-oxo-oxepanone + H2O <=> (3S)-6-Hydroxy-3-isopropenyl-heptanoate (R06392, EC 3.1.1.83). Catalysed by epsilon-lactone hydrolase: EQG70_17605.

Compounds on the reference map, across all species:
(S)-Limonene; (-)-trans-Carveol; (-)-Carvone; (-)-Perillyl alcohol; Perillyl aldehyde; (R)-Limonene; Limonene-1,2-epoxide; Limonene-1,2-diol; (+)-(S)-Carvone; (4R,6R)-cis-Carveol; (1R,2R,4R)-Dihydrocarveol; (1R,2S,4R)-Neo-dihydrocarveol; (1R,4R)-Dihydrocarvone; (1S,2S,4R)-Iso-dihydrocarveol; (1S,2R,4R)-Neoiso-dihydrocarveol; (1S,4R)-Iso-dihydrocarvone; (4R,7R)-4-Isopropenyl-7-methyl-2-oxo-oxepanone; (3S,6R)-6-Isopropenyl-3-methyl-2-oxo-oxepanone; (3R)-6-Hydroxy-3-isopropenyl-heptanoate; (3R)-3-Isopropenyl-6-oxoheptanoate; (5R)-6-Hydroxy-5-isopropenyl-2-methylhexanoate; (3R)-3-Isopropenyl-6-oxoheptanoyl-CoA; (4S,6S)-cis-Carveol; (+)-trans-Carveol; (1R,2S,4S)-Neoiso-dihydrocarveol; (1R,2R,4S)-Iso-dihydrocarveol; (1R,4S)-Iso-dihydrocarvone; (1S,2S,4S)-Dihydrocarveol; (4S,7R)-4-Isopropenyl-7-methyl-2-oxo-oxepanone; (1S,4S)-Dihydrocarvone; (1S,2R,4S)-Neo-dihydrocarveol; (3S)-6-Hydroxy-3-isopropenyl-heptanoate; (3S,6S)-6-Isopropenyl-3-methyl-2-oxo-oxepanone; (3S)-3-Isopropenyl-6-oxoheptanoate; (5S)-6-Hydroxy-5-isopropenyl-2-methylhexanoate; (3S)-3-Isopropenyl-6-oxoheptanoyl-CoA; Perillic acid; Perillyl-CoA; 2-Hydroxy-4-isopropenylcyclohexane-1-carboxyl-CoA; 4-Isopropenyl-2-oxy-cyclohexanecarboxyl-CoA; 3-Isopropenylpimelyl-CoA; (1S,4R)-1-Hydroxy-2-oxolimonene; (4R)-7-Hydroxy-4-isopropenyl-7-methyl-2-oxo-oxepanone; (4S)-Limonene-1,2-epoxide; (1R,2R,4S)-Limonene-1,2-diol; (1R,4S)-1-Hydroxy-2-oxolimonene; (4S)-7-Hydroxy-4-isopropenyl-7-methyl-2-oxo-oxepanone
